Organism: Paraburkholderia franconis. Proteins placed by automatic annotation (unreviewed entries).

Sub-pathway: IMP from 5-formamido-1-(5-phospho-D-ribosyl)imidazole-4-carboxamide
Step 1 of 1: IMP cyclohydrolase (EC 3.5.4.10); phosphoribosylaminoimidazolecarboxamide formyltransferase (EC 2.1.2.3). Genes: purH (GCT13_02745, A0A7X1N5R2)
  IMP + H2O = 5-formamido-1-(5-phospho-D-ribosyl)imidazole-4-carboxamide [RHEA:18445]
  (6R)-10-formyltetrahydrofolate + 5-amino-1-(5-phospho-beta-D-ribosyl)imidazole-4-carboxamide = 5-formamido-1-(5-phospho-D-ribosyl)imidazole-4-carboxamide + (6S)-5,6,7,8-tetrahydrofolate [RHEA:22192]

Sub-pathway: N(1)-(5-phospho-D-ribosyl)glycinamide from 5-phospho-alpha-D-ribose 1-diphosphate
Step 1 of 2: amidophosphoribosyltransferase (EC 2.4.2.14). Genes: purF (GCT13_13780, A0A7X1N9N5)
  5-phospho-beta-D-ribosylamine + L-glutamate + diphosphate = 5-phospho-alpha-D-ribose 1-diphosphate + L-glutamine + H2O [RHEA:14905]
Step 2 of 2: phosphoribosylamine--glycine ligase (EC 6.3.4.13). Genes: purD (GCT13_24125, A0A7X1NDH4)
  5-phospho-beta-D-ribosylamine + glycine + ATP = N(1)-(5-phospho-beta-D-ribosyl)glycinamide + ADP + phosphate + H(+) [RHEA:17453]

Sub-pathway: N(2)-formyl-N(1)-(5-phospho-D-ribosyl)glycinamide from N(1)-(5-phospho-D-ribosyl)glycinamide (10-formyl THF route)
Step 1 of 1: phosphoribosylglycinamide formyltransferase 1 (EC 2.1.2.2). Genes: purN (GCT13_04885, A0A7X1N777)
  N(1)-(5-phospho-beta-D-ribosyl)glycinamide + (6R)-10-formyltetrahydrofolate = N(2)-formyl-N(1)-(5-phospho-beta-D-ribosyl)glycinamide + (6S)-5,6,7,8-tetrahydrofolate + H(+) [RHEA:15053]

Sub-pathway: N(2)-formyl-N(1)-(5-phospho-D-ribosyl)glycinamide from N(1)-(5-phospho-D-ribosyl)glycinamide (formate route)
Step 1 of 1: phosphoribosylglycinamide formyltransferase 2 (EC 6.3.1.21). Genes: purT (GCT13_24010, A0A7X1NDD1)
  N(1)-(5-phospho-beta-D-ribosyl)glycinamide + formate + ATP = N(2)-formyl-N(1)-(5-phospho-beta-D-ribosyl)glycinamide + ADP + phosphate + H(+) [RHEA:24829]

Sub-pathway: 5-amino-1-(5-phospho-D-ribosyl)imidazole from N(2)-formyl-N(1)-(5-phospho-D-ribosyl)glycinamide
Step 1 of 2: phosphoribosylformylglycinamidine synthase (EC 6.3.5.3). Genes: purL (GCT13_16740, A0A7X1NBG3)
  N(2)-formyl-N(1)-(5-phospho-beta-D-ribosyl)glycinamide + L-glutamine + ATP + H2O = 2-formamido-N(1)-(5-O-phospho-beta-D-ribosyl)acetamidine + L-glutamate + ADP + phosphate + H(+) [RHEA:17129]
Step 2 of 2: phosphoribosylformylglycinamidine cyclo-ligase (EC 6.3.3.1). Genes: purM (GCT13_02420, A0A7X1N5U4)
  2-formamido-N(1)-(5-O-phospho-beta-D-ribosyl)acetamidine + ATP = 5-amino-1-(5-phospho-beta-D-ribosyl)imidazole + ADP + phosphate + H(+) [RHEA:23032]

Sub-pathway: 5-amino-1-(5-phospho-D-ribosyl)imidazole-4-carboxylate from 5-amino-1-(5-phospho-D-ribosyl)imidazole (N5-CAIR route)
Step 1 of 2: 5-(carboxyamino)imidazole ribonucleotide synthase (EC 6.3.4.18). Genes: purK (GCT13_04280, A0A7X1N6B8)
  5-amino-1-(5-phospho-beta-D-ribosyl)imidazole + hydrogencarbonate + ATP = 5-carboxyamino-1-(5-phospho-D-ribosyl)imidazole + ADP + phosphate + 2 H(+) [RHEA:19317]
Step 2 of 2: 5-(carboxyamino)imidazole ribonucleotide mutase (EC 5.4.99.18). Genes: purE (GCT13_04275, A0A7X1N719)
  5-carboxyamino-1-(5-phospho-D-ribosyl)imidazole + H(+) = 5-amino-1-(5-phospho-D-ribosyl)imidazole-4-carboxylate [RHEA:13193]

Sub-pathway: 5-amino-1-(5-phospho-D-ribosyl)imidazole-4-carboxamide from 5-amino-1-(5-phospho-D-ribosyl)imidazole-4-carboxylate
Step 1 of 2: phosphoribosylaminoimidazolesuccinocarboxamide synthase (EC 6.3.2.6). Genes: purC (GCT13_04270, A0A7X1N6B0)
  5-amino-1-(5-phospho-D-ribosyl)imidazole-4-carboxylate + L-aspartate + ATP = (2S)-2-[5-amino-1-(5-phospho-beta-D-ribosyl)imidazole-4-carboxamido]succinate + ADP + phosphate + 2 H(+) [RHEA:22628]
Step 2 of 2: adenylosuccinate lyase (EC 4.3.2.2). Genes: purB (GCT13_02860, A0A7X1TE19)
  (2S)-2-[5-amino-1-(5-phospho-beta-D-ribosyl)imidazole-4-carboxamido]succinate = 5-amino-1-(5-phospho-beta-D-ribosyl)imidazole-4-carboxamide + fumarate [RHEA:23920]
  N(6)-(1,2-dicarboxyethyl)-AMP = fumarate + AMP [RHEA:16853]

Sub-pathway: formate from 10-formyl-5,6,7,8-tetrahydrofolate
Step 1 of 1: formyltetrahydrofolate deformylase (EC 3.5.1.10). Genes: purU (GCT13_13995, A0A7X1N9T8), purU (GCT13_29455, A0A7X1NFE4), purU (GCT13_03620, A0A7X1TEG2)
  (6R)-10-formyltetrahydrofolate + H2O = (6S)-5,6,7,8-tetrahydrofolate + formate + H(+) [RHEA:19833]

Pathway: IMP biosynthesis via de novo pathway (purine metabolism) in Paraburkholderia franconis.
